Organism: Corynebacterium canis. Proteins placed by automatic annotation (unreviewed entries).

Sub-pathway: IMP from 5-formamido-1-(5-phospho-D-ribosyl)imidazole-4-carboxamide
Step 1 of 1: IMP cyclohydrolase (EC 3.5.4.10); phosphoribosylaminoimidazolecarboxamide formyltransferase (EC 2.1.2.3). Genes: purH (FRX94_04600, A0A5C5ULF9)
  IMP + H2O = 5-formamido-1-(5-phospho-D-ribosyl)imidazole-4-carboxamide [RHEA:18445]
  (6R)-10-formyltetrahydrofolate + 5-amino-1-(5-phospho-beta-D-ribosyl)imidazole-4-carboxamide = 5-formamido-1-(5-phospho-D-ribosyl)imidazole-4-carboxamide + (6S)-5,6,7,8-tetrahydrofolate [RHEA:22192]

Sub-pathway: N(1)-(5-phospho-D-ribosyl)glycinamide from 5-phospho-alpha-D-ribose 1-diphosphate
Step 1 of 2: amidophosphoribosyltransferase (EC 2.4.2.14). Genes: purF (FRX94_06595, A0A5C5UIM6)
  5-phospho-beta-D-ribosylamine + L-glutamate + diphosphate = 5-phospho-alpha-D-ribose 1-diphosphate + L-glutamine + H2O [RHEA:14905]
Step 2 of 2: phosphoribosylamine--glycine ligase (EC 6.3.4.13). Genes: purD (FRX94_06800, A0A5C5UIR6)
  5-phospho-beta-D-ribosylamine + glycine + ATP = N(1)-(5-phospho-beta-D-ribosyl)glycinamide + ADP + phosphate + H(+) [RHEA:17453]

Sub-pathway: N(2)-formyl-N(1)-(5-phospho-D-ribosyl)glycinamide from N(1)-(5-phospho-D-ribosyl)glycinamide (10-formyl THF route)
Step 1 of 1: phosphoribosylglycinamide formyltransferase 1 (EC 2.1.2.2). Genes: purN (FRX94_04605, A0A5C5UJ37)
  N(1)-(5-phospho-beta-D-ribosyl)glycinamide + (6R)-10-formyltetrahydrofolate = N(2)-formyl-N(1)-(5-phospho-beta-D-ribosyl)glycinamide + (6S)-5,6,7,8-tetrahydrofolate + H(+) [RHEA:15053]

Sub-pathway: N(2)-formyl-N(1)-(5-phospho-D-ribosyl)glycinamide from N(1)-(5-phospho-D-ribosyl)glycinamide (formate route)
Step 1 of 1: phosphoribosylglycinamide formyltransferase 2 (EC 6.3.1.21). Genes: purT (FRX94_07935, A0A5C5UEA4)
  N(1)-(5-phospho-beta-D-ribosyl)glycinamide + formate + ATP = N(2)-formyl-N(1)-(5-phospho-beta-D-ribosyl)glycinamide + ADP + phosphate + H(+) [RHEA:24829]

Sub-pathway: 5-amino-1-(5-phospho-D-ribosyl)imidazole from N(2)-formyl-N(1)-(5-phospho-D-ribosyl)glycinamide
Step 1 of 2: phosphoribosylformylglycinamidine synthase (EC 6.3.5.3). Genes: purS (FRX94_06645, A0A5C5UIN5), purL (FRX94_06635, A0A5C5UJE9)
  N(2)-formyl-N(1)-(5-phospho-beta-D-ribosyl)glycinamide + L-glutamine + ATP + H2O = 2-formamido-N(1)-(5-O-phospho-beta-D-ribosyl)acetamidine + L-glutamate + ADP + phosphate + H(+) [RHEA:17129]
Step 1 of 2: phosphoribosylformylglycinamidine synthase (EC 6.3.5.3); glutaminase (EC 3.5.1.2). Genes: purQ (FRX94_06640, A0A5C5UFN8)
  N(2)-formyl-N(1)-(5-phospho-beta-D-ribosyl)glycinamide + L-glutamine + ATP + H2O = 2-formamido-N(1)-(5-O-phospho-beta-D-ribosyl)acetamidine + L-glutamate + ADP + phosphate + H(+) [RHEA:17129]
  L-glutamine + H2O = L-glutamate + NH4(+) [RHEA:15889]
Step 2 of 2: phosphoribosylformylglycinamidine cyclo-ligase (EC 6.3.3.1). Genes: purM (FRX94_06590, A0A5C5UFL7)
  2-formamido-N(1)-(5-O-phospho-beta-D-ribosyl)acetamidine + ATP = 5-amino-1-(5-phospho-beta-D-ribosyl)imidazole + ADP + phosphate + H(+) [RHEA:23032]

Sub-pathway: 5-amino-1-(5-phospho-D-ribosyl)imidazole-4-carboxylate from 5-amino-1-(5-phospho-D-ribosyl)imidazole (N5-CAIR route)
Step 1 of 2: 5-(carboxyamino)imidazole ribonucleotide synthase (EC 6.3.4.18). Genes: purK (FRX94_04355, A0A5C5ULV3)
  5-amino-1-(5-phospho-beta-D-ribosyl)imidazole + hydrogencarbonate + ATP = 5-carboxyamino-1-(5-phospho-D-ribosyl)imidazole + ADP + phosphate + 2 H(+) [RHEA:19317]
Step 2 of 2: 5-(carboxyamino)imidazole ribonucleotide mutase (EC 5.4.99.18). Genes: purE (FRX94_04350, A0A5C5ULE9)
  5-carboxyamino-1-(5-phospho-D-ribosyl)imidazole + H(+) = 5-amino-1-(5-phospho-D-ribosyl)imidazole-4-carboxylate [RHEA:13193]

Sub-pathway: 5-amino-1-(5-phospho-D-ribosyl)imidazole-4-carboxamide from 5-amino-1-(5-phospho-D-ribosyl)imidazole-4-carboxylate
Step 1 of 2: phosphoribosylaminoimidazolesuccinocarboxamide synthase (EC 6.3.2.6). Genes: purC (FRX94_06770, A0A5C5UHD6)
  5-amino-1-(5-phospho-D-ribosyl)imidazole-4-carboxylate + L-aspartate + ATP = (2S)-2-[5-amino-1-(5-phospho-beta-D-ribosyl)imidazole-4-carboxamido]succinate + ADP + phosphate + 2 H(+) [RHEA:22628]
Step 2 of 2: adenylosuccinate lyase (EC 4.3.2.2). Genes: FRX94_06775 (A0A5C5UI47)
  N(6)-(1,2-dicarboxyethyl)-AMP = fumarate + AMP [RHEA:16853]
  (2S)-2-[5-amino-1-(5-phospho-beta-D-ribosyl)imidazole-4-carboxamido]succinate = 5-amino-1-(5-phospho-beta-D-ribosyl)imidazole-4-carboxamide + fumarate [RHEA:23920]

Sub-pathway: formate from 10-formyl-5,6,7,8-tetrahydrofolate
Step 1 of 1: formyltetrahydrofolate deformylase (EC 3.5.1.10). Genes: purU (FRX94_06140, A0A5C5UH99)
  (6R)-10-formyltetrahydrofolate + H2O = (6S)-5,6,7,8-tetrahydrofolate + formate + H(+) [RHEA:19833]

Pathway: IMP biosynthesis via de novo pathway (purine metabolism) in Corynebacterium canis.
